Pyridoxine 5'-phosphate biosynthesis in Panthera tigris altaica

Class: Cofactor biosynthesis. Proteins placed by automatic annotation (unreviewed entries).

Sub-pathway: pyridoxine 5'-phosphate from D-erythrose 4-phosphate
Step 3 of 5: phosphoserine transaminase (EC 2.6.1.52). Genes: ENSPTIG00000018344.1 (A0A8C9KF07)
  O-phospho-L-serine + 2-oxoglutarate = 3-phosphooxypyruvate + L-glutamate [RHEA:14329]
